Organism: Homo sapiens

Components:
- ASNS (Asparagine synthetase [glutamine-hydrolyzing], UniProt P08243)
- ACRV1 (Acrosomal protein SP-10, UniProt P26436)
- FAM78A (Protein FAM78A, UniProt Q5JUQ0)

hu.MAP: huMAP3_11929.1
Evidence: machine learning method evidence used in automatic assertion (ECO:0008004)

Complex: Predicted complex ACRV1-ASNS-FAM78A
Complex Portal accession: CPX-18463